D-sorbitol degradation I

Organism: Zea mays CML52
Source: MaizeGDB_E2P2_CML52 E2P2 pathway table (computationally predicted pathway/genome database)

Steps:
1. D-sorbitol + NAD+ => keto-D-fructose + NADH + H+ (EC 1.1.1.14; RXN-7644)
   no enzyme is linked to this step in the database
2. keto-D-fructose => β-D-fructofuranose (RXN-14515; spontaneous)
3. β-D-fructofuranose + ATP => H+ + β-D-fructofuranose 6-phosphate + ADP (EC 2.7.1.4; FRUCTOKINASE-RXN)
   enzyme: fructokinase, encoded by Zm00019ab023050, Zm00019ab048980, Zm00019ab137270, Zm00019ab139640, Zm00019ab250410, Zm00019ab254380, Zm00019ab353250, Zm00019ab359480

Genes (8): Zm00019ab023050, Zm00019ab048980, Zm00019ab137270, Zm00019ab139640, Zm00019ab250410, Zm00019ab254380, Zm00019ab353250, Zm00019ab359480

Identifier: PWY-4101
Synonyms: sorbitol utilization
Pathway class: Alditol Degradation
Evidence in the reference record: computational

Summary (from the reference record of this pathway):
General information: Sorbitol is a hexitol, one of several acyclic polyols or sugar alcohols found in higher plants. In Rosaceae plants, sorbitol is the main photoassimilate produced in the leaves from which it is translocated to sink tissues. Sorbitol synthesis shares a common hexose phosphate pool with sucrose synthesis, and it was recently shown in apple that synthesis pathways are not independent from one another as sucrose-phosphate synthase was shown to be inhibited by D-sorbitol 6-phosphate, an intermediate in sorbitol biosynthesis. The translocated sorbitol is 'unloaded' in fruit tissues and eventually converted to fructose via a NAD+-dependent sorbitol dehydrogenase which is a key enzyme for the metabolic utilization of sorbitol and plays an important role in supplying carbon during fruit development of those plants which use sorbitol as the main product of photosynthesis.
